Sterol Biosynthesis in Mycoplasma wenyonii str Massachusetts
Subsystem of EMBL GEMs Mycoplasma wenyonii str Massachusetts, a genome-scale metabolic model of Mycoplasma wenyonii str Massachusetts. It holds 3 reactions.
The model file names no subsystems; reactions are grouped by the subsystem or pathway that their identifiers have in BiGG, VMH, KEGG or MetaCyc, so a group may be only a fragment of its pathway.

reaction | equation | compartment | EC | gene rule | PMID
MEVK2: Mevalonate kinase  ctp | CTP + R Mevalonate => CDP + H+ + R 5 Phosphomevalonate | cytosol | 2.7.1.36 | - | -
PMEVK: Phosphomevalonate kinase | ATP + R 5 Phosphomevalonate => ADP + R 5 Diphosphomevalonate | cytosol | 2.7.4.2 | - | -
DPMVD: Diphosphomevalonate decarboxylase | ATP + R 5 Diphosphomevalonate => ADP + CO2 + Isopentenyl diphosphate + Phosphate | cytosol | 4.1.1.33 | - | -